Organism: Lolium perenne
Source: MapMan bin assignment (PLAZA 5.0)

Genes assigned to this bin (4):
V3.Lp_chr2_0G15262, V3.Lp_chr6_0G3936, V3.Lp_chr7_0.1G12448, V3.Lp_chr7_0.1G8364

MapMan bin: Carbohydrate metabolism > starch metabolism > biosynthesis > starch branching enzyme
Identifier: 3.2.2.5
Parent bin: Carbohydrate metabolism > starch metabolism > biosynthesis
